Heme A biosynthesis in Mesorhizobium hawassense

Class: Porphyrin-containing compound metabolism. Proteins placed by automatic annotation (unreviewed entries).

Sub-pathway: heme A from heme O
Step 1 of 1: heme a synthase (EC 1.17.99.9). Genes: ctaA (DPM33_23045, A0A330HKM5)
  Fe(II)-heme o + 2 A + H2O = Fe(II)-heme a + 2 AH2 [RHEA:63388]
